Sec pathway in Gloeomargarita lithophora Alchichica-D10

Genome GCF_001870225.1 (Cyanobacteriota); 7 of 9 orthologous groups present.

- SecA, Preprotein translocase subunit SecA (COG0653): GlitD10_RS04810 (WP_216634848.1, 938 aa)
- SecE, Preprotein translocase subunit SecE (COG0690): GlitD10_RS10835 (WP_071455846.1, 71 aa)
- SecG, Protein translocase subunit SecG (COG1314): GlitD10_RS14620 (WP_071455579.1, 112 aa)
- SecY, Preprotein translocase subunit SecY (COG0201): GlitD10_RS10415 (WP_071454860.1, 434 aa)
- Srp, Signal recognition particle GTPase Srp/Ffh (COG0541): GlitD10_RS02305 (WP_071453460.1, 467 aa)
- FtsY, Signal recognition particle GTPase FtsY (COG0552): GlitD10_RS08500 (WP_071454523.1, 439 aa)
- YidC, Membrane protein insertase Oxa1/YidC/SpoIIIJ (COG0706): GlitD10_RS08550 (WP_071454532.1, 380 aa)
Not found in this genome: SecB (COG1952), Oxa1 (COG1422)
